Reactions with no subsystem in Lactobacillus brevis KB290
Subsystem of AGORA2 Lactobacillus brevis KB290, a genome-scale metabolic model of Lactobacillus brevis KB290, version 2.01. It holds 4 reactions and 1 gene.

reaction | equation | compartment | EC | gene rule | PMID
R-6-Hydroxywarfarin Glucuronate beta-glucuronidase | R-6-Hydroxywarfarin Glucuronate + H2O -> R-6-Hydroxywarfarin + D-glucuronate + 2 H+ | cytoplasm | - | 1001583.3.132_56.peg | -
R-7-Hydroxy Warfarin Glucuronate beta-glucuronidase | R-7-Hydroxy Warfarin Glucuronate + H2O -> R-7-Hydroxywarfarin + D-glucuronate + 2 H+ | cytoplasm | - | 1001583.3.132_56.peg | -
R-8-Hydroxywarfarin Glucuronate beta-glucuronidase | R-8-Hydroxywarfarin Glucuronate + H2O -> R-8-Hydroxywarfarin + D-glucuronate + 2 H+ | cytoplasm | - | 1001583.3.132_56.peg | -
bio1 | 0.0030965 10-Formyltetrahydrofolate + 0.0030965 2-Demethylmenaquinone 8 + 0.0030965 5-Methyltetrahydrofolate + 0.0030965 acyl carrier protein + 0.025011 Peptidoglycan polymer (n subunits) + 0.0030965 Adenosylcobalamin + 0.42793 L-alanine + 0.0030965 S-Adenosyl-L-methionine + 0.2467 L-arginine + 0.20083 L-asparagine + 0.20083 L-aspartate + 40.1102 ATP + 0.0030965 calcium(2+) + 0.0030965 Chloride + 0.010648 cardiolipin (tetraoctadecanoyl, n-C18:0) + 0.010648 cardiolipin (14-methyl-hexadecanoyl, anteiso-C17) + 0.010648 cardiolipin (15-methyl-hexadecanoyl, iso-C17) + 0.0030965 CoA + 0.0030965 Co2+ + 0.084104 CTP + 0.0030965 Cu2+ + 0.076147 L-cysteine + 0.017431 dATP + 0.014611 dCTP + 0.014611 dGTP + DNA replication + 0.017431 dTTP + 0.0030965 FAD + 0.0030965 Fe2+ + 0.0030965 Fe3+ + 0.21909 L-glutamine + 0.21909 L-glutamate + 0.50987 Glycine + 0.001806 glycerol teichoic acid (n=45), linked, unsubstituted + 0.001806 glycerol teichoic acid (n=45), linked, D-ala substituted + 0.001806 glycerol teichoic acid (n=45), linked, glucose substituted + 0.0030965 Reduced glutathione + 0.13541 GTP + 35.5403 H2O + 0.079264 L-histidine + 0.2418 L-isoleucine + 0.0030965 potassium + 0.37539 L-leucine + 0.28544 L-lysine + 0.1278 L-methionine + 0.0030965 magnesium + 0.0030965 Mn2+ + 0.0030965 Menaquinone 8 + 0.0030965 NAD+ + 0.0030965 NADP+ + 0.010648 phosphatidylethanolamine (dioctadecanoyl, n-C18:0) + 0.010648 Phosphatidylethanolamine (14-methyl-hexadecanoyl, anteiso-C17) + 0.010648 Phosphatidylethanolamine (15-methyl-hexadecanoyl, iso-C17) + 0.010648 Phosphatidylglycerol (dioctadecanoyl, n-C18:0) + 0.010648 Phosphatidylglycerol (14-methyl-hexadecanoyl, anteiso-C17) + 0.010648 Phosphatidylglycerol (15-methyl-hexadecanoyl, iso-C17) + 0.15452 L-phenylalanine + 0.0030965 Protoheme + 0.18435 L-proline + Protein biosynthesis + 0.0030965 Putrescine + 0.0030965 Pyridoxal 5-phosphate + 0.0030965 Ubiquinone-8 + 0.0030965 Riboflavin + RNA transcription + 0.17946 L-serine + 0.0030965 Siroheme + 0.0030965 sulfate + 0.0030965 Spermidine + 0.001885 minor teichoic acid (acetylgalactosamine glucose phosphate, n=30) + 0.0030965 5,6,7,8-Tetrahydrofolate + 0.0030965 Thiamine diphosphate + 0.21107 L-threonine + 0.047202 L-tryptophan + 0.12068 L-tyrosine + 0.025011 Undecaprenyl diphosphate + 0.001806 UDP-D-glucuronate + 0.090832 UTP + 0.35223 L-valine + 0.0030965 Zinc -> 0.025011 Peptidoglycan polymer (n-1 subunits) + 40 ADP + 0.0030965 apoprotein + Produced biomass + 0.0030965 Cobinamide + 0.0030965 5,6-Dimethylbenzimidazole + 40 H+ + 39.9969 phosphate + 0.4846 Diphosphate | cytoplasm | - | - | -